A KEGG organism pathway
Organism: Latimeria chalumnae (coelacanth) (Eukaryotes > Animals > Fishes > Coelacanthiformes)
Derived from the reference map by orthology, which does not show that the pathway is active here.

Reactions:
- Phosphatidylcholine => Linoleate. Phosphatidylcholine + H2O <=> 1-Acyl-sn-glycero-3-phosphocholine + Linoleate (R07064, EC 3.1.1.4). Catalysed by secretory phospholipase A2: PLA2G1B (102349782), PROCA1 (102352291), PLA2G12A (102357850), PLA2G3 (102358385), PLA2G10 (102359105), PLA2G1B (102359454), PLA2G12B (102364649), 106703488, 106705077; phospholipase B1, membrane-associated: PLB1 (102359766), 106702515; cytosolic phospholipase A2: 102351206, PLA2G4A (102352898), PLA2G4F (102356324), 102360293.
- Linoleate => 9(10)-EpOME. Linoleate + Oxygen + NADPH + H+ <=> 9(10)-EpOME + NADP+ + H2O (R07055, EC 1.14.14.1). Catalysed by cytochrome P450 family 3 subfamily A: 102365730.
- Linoleate => 12(13)-EpOME. Linoleate + Oxygen + NADPH + H+ <=> 12(13)-EpOME + NADP+ + H2O (R07056, EC 1.14.14.1). Catalysed by cytochrome P450 family 3 subfamily A: 102365730.

The pathway described above: Linoleic acid metabolism - Latimeria chalumnae (coelacanth)
KEGG pathway lcm00591
Class: Metabolism > Lipid metabolism
